Organism: Triticum dicoccoides
Source: MapMan bin assignment (PLAZA 5.0)

Carbon-carbon lyase (3):
- LOC119285408 (pyruvate decarboxylase 2)
- TRIDC2BG011940
- TRIDC3BG016740

Carbon-oxygen lyase (47):
LOC119279734, LOC119287901, LOC119321056, LOC119322520, LOC119329523, TRIDC1AG022920, TRIDC1BG025920, TRIDC2AG002280, TRIDC2AG002850, TRIDC2AG016860, TRIDC2AG016870, TRIDC2AG061380, TRIDC2AG067530, TRIDC2BG000560, TRIDC2BG002380, TRIDC2BG003240, TRIDC2BG010670, TRIDC2BG020500, TRIDC2BG020570, TRIDC2BG020770, TRIDC2BG065000, TRIDC2BG065070, TRIDC3AG000640, TRIDC3AG036070, TRIDC3BG040450,
TRIDC4AG001080, TRIDC4AG007610, TRIDC4AG012490, TRIDC4AG058900, TRIDC4BG037880, TRIDC4BG050820, TRIDC5AG002270, TRIDC5AG074120, TRIDC5BG002050, TRIDC6AG037510, TRIDC6AG047860, TRIDC6AG055610, TRIDC6BG003980, TRIDC6BG003990, TRIDC6BG012280, TRIDC6BG012310, TRIDC6BG012320, TRIDC6BG012340, TRIDC6BG012390, TRIDC6BG012400, TRIDC6BG012470, TRIDC7AG000440

Carbon-nitrogen lyase (35):
LOC119273544, LOC119274486, LOC119288732, LOC119289673, LOC119293750, LOC119299517, LOC119303154, LOC119306890, LOC119309221, LOC119311834, LOC119336787, LOC119336873, LOC119337200, LOC119353812, LOC119358838, LOC119367133, TRIDC1BG036280, TRIDC2AG008670, TRIDC2AG028010, TRIDC2AG036860, TRIDC2BG010440, TRIDC2BG040930, TRIDC3AG038470, TRIDC3AG044890, TRIDC3BG043510,
TRIDC3BG080700, TRIDC3BG083420, TRIDC4AG060730, TRIDC5AG022190, TRIDC5AG031910, TRIDC5BG023730, TRIDC5BG033490, TRIDC5BG070670, TRIDC7AG009310, TRIDC7AG016730

Carbon-sulfur lyase (2):
- TRIDC4AG062740
- TRIDC7AG007130

MapMan bin: Enzyme classification > EC_4 lyases
Identifier: 50.4
Parent bin: Enzyme classification
Child terms with annotated genes: Enzyme classification > EC_4 lyases > EC_4.1 carbon-carbon lyase (3); Enzyme classification > EC_4 lyases > EC_4.2 carbon-oxygen lyase (47); Enzyme classification > EC_4 lyases > EC_4.3 carbon-nitrogen lyase (35); Enzyme classification > EC_4 lyases > EC_4.4 carbon-sulfur lyase (2)
